Vibrio natriegens NBRC 15636 = ATCC 14048 = DSM 759
===================================================

Carbohydrate-active enzymes of this genome, by CAZy family (locus or protein name [GenBank protein]).
Taxonomy ID: 1219067
Lineage: cellular organisms; Bacteria; Pseudomonadati; Pseudomonadota; Gammaproteobacteria; Vibrionales; Vibrionaceae; Vibrio; Vibrio harveyi group; Vibrio natriegens
Glycoside Hydrolases (GH) in 51 proteins; GlycosylTransferases (GT) in 40 proteins; Polysaccharide Lyases (PL) in 2 proteins; Carbohydrate Esterases (CE) in 3 proteins; Carbohydrate-Binding Modules (CBM) in 13 proteins

GH1
  PN96_19460 [ALR18123.1]
  PN96_06535 [ALR15657.1]
  PN96_08690 [ANQ12077.1]
  PN96_17690 [ALR17800.1]
  PN96_17680 [ALR17798.1]
GH2
  PN96_15945 [ALR17485.1]
GH3
  PN96_10820 [ALR16429.1]
  PN96_22865 [ALR18739.1]
GH9
  PN96_01500 [ALR14712.1]
GH13
  PN96_15660 [ALR17432.1]
  PN96_22875 [ALR18741.1]
  PN96_09965 [ALR16273.1]
  PN96_13290 [ALR16881.1]
  PN96_15585 [ALR17418.1]
GH18+CBM5
  PN96_16460 [ALR17580.1]
GH19
  PN96_21000 [ANQ14356.1]
GH20
  PN96_01490 [ALR14710.1]
  PN96_04800 [ALR15329.1]
GH23
  PN96_10795 [ALR16424.1]
  PN96_10195 [ALR16317.1]
  PN96_23255 [ANQ15655.1]
  PN96_00770 [ALR14583.1]
  PN96_10770 [ALR16419.1]
GH23+CBM50+CBM50+CBM50
  PN96_02370 [ALR14877.1]
GH29
  PN96_02870 [ALR14976.1]
  PN96_02885 [ANQ13157.1]
GH32
  PN96_15890 [ALR17475.1]
  PN96_07150 [ANQ12368.1]
GH36
  PN96_07690 [ALR15878.1]
  PN96_21200 [ALR18444.1]
GH43
  PN96_16055 [ALR17505.1]
GH68
  PN96_15895 [ALR17476.1]
GH73
  PN96_09545 [ALR16216.1]
GH77
  PN96_15600 [ALR17421.1]
GH88
  PN96_15925 [ALR17481.1]
GH94
  PN96_01485 [ALR14709.1]
GH102
  PN96_02030 [ALR14811.1]
GH103
  PN96_09140 [ALR16138.1]
GH112
  PN96_15920 [ALR17480.1]
GH154
  PN96_15980 [ALR17491.1]
  BA890_19830 [ANQ14982.1]
GHnc
  PN96_01240 [ANQ14047.1]
  PN96_03525 [ALR15094.1]
  BA890_09755 [ANQ13041.1]
  PN96_09930 [ALR16267.1]
  BA890_03415 [ANQ11871.1]
GT1
  PN96_11580 [ALR16575.1]
GT2
  PN96_01875 [ANQ13354.1]
  PN96_12130 [ALR16679.1]
  PN96_12220 [ALR16696.1]
  PN96_04595 [ALR15291.1]
  PN96_12250 [ALR16702.1]
  PN96_01895 [ANQ13350.1]
  PN96_12225 [ALR16697.1]
  PN96_03665 [ALR15120.1]
GT4
  PN96_04600 [ALR15292.1]
  PN96_04640 [ALR15300.1]
  PN96_15005 [ALR17307.1]
  PN96_04630 [ALR15298.1]
  PN96_12135 [ALR16680.1]
  PN96_12400 [ALR16730.1]
  PN96_12125 [ALR16678.1]
  PN96_12415 [ALR16733.1]
  PN96_15020 [ANQ14802.1]
  PN96_04635 [ALR15299.1]
GT5
  PN96_08300 [ALR15986.1]
GT9
  PN96_12410 [ALR16732.1]
  PN96_12365 [ANQ13950.1]
GT19
  PN96_02325 (LpxB) [ALR14868.1]
GT28
  PN96_11205 (MurG) [ALR16503.1]
GT30
  PN96_12370 [ALR16724.1]
GT35
  PN96_15605 [ALR17422.1]
GT51
  PN96_18465 [ANQ15438.1]
  PN96_01420 [ALR14696.1]
  PN96_14825 [ALR17142.1]
  PN96_15590 [ALR17419.1]
GT119
  BA890_02125 [ANQ11630.1]
  PN96_11210 [ALR17270.1]
  PN96_09925 [ALR16266.1]
  BA890_03420 [ANQ11872.1]
GT121
  PN96_04620 [ALR15296.1]
  BA890_08710 [ANQ12845.1]
GTnc
  PN96_12295 [ALR16710.1]
  PN96_12375 [ALR16725.1]
  PN96_12245 [ALR16701.1]
  PN96_04610 [ALR15294.1]
PL8
  PN96_15915 [ANQ14970.1]
PL8+CBMnc
  PN96_04575 [ALR15287.1]
CE4
  PN96_06330 [ALR15618.1]
CE9
  PN96_09365 (NagA) [ALR16181.1]
CE11
  PN96_11180 (LpxC) [ALR16499.1]
CBM5+GH18+CBM5
  PN96_20850 [ALR18380.1]
CBM34+GH13
  PN96_03390 [ALR15070.1]
CBM41+CBM48+GH13
  PN96_15655 [ALR17431.1]
CBM48+GH13
  PN96_15680 [ALR17436.1]
  PN96_15595 [ALR17420.1]
CBM50
  PN96_01110 [ALR14648.1]
  PN96_13550 [ALR16931.1]
CBM50+CBM50+CBM50
  PN96_14535 [ALR17085.1]
CBM69
  PN96_15665 [ANQ14924.1]